Vitamin B6 metabolism - Fluviibacter phosphoraccumulans
KEGG pathway fpho00750
Organism: Fluviibacter phosphoraccumulans (Prokaryotes > Bacteria > Betaproteobacteria > Fluviibacter)
Genes are placed on KEGG's reference pathway by orthology. The organism may not use every step.
Only part of this genome's gene assignments is listed here.
Class: Metabolism > Metabolism of cofactors and vitamins

[Pyridoxal phosphate biosynthesis, erythrose-4P => pyridoxal-P (module M00124, partly present)]
1) D-Erythrose 4-phosphate <=> 4-Phospho-D-erythronate. Reaction R01825.
2) 4-Phospho-D-erythronate <=> 2-Oxo-3-hydroxy-4-phosphobutanoate. Reaction R04210.
3) 2-Oxo-3-hydroxy-4-phosphobutanoate <=> O-Phospho-4-hydroxy-L-threonine. O-Phospho-4-hydroxy-L-threonine + 2-Oxoglutarate <=> 2-Oxo-3-hydroxy-4-phosphobutanoate + L-Glutamate (R05085, EC 2.6.1.52). Catalysed by phosphoserine aminotransferase: serC (SHINM1_014340).
4) O-Phospho-4-hydroxy-L-threonine => 2-Amino-3-oxo-4-phosphonooxybutyrate. O-Phospho-4-hydroxy-L-threonine + NAD+ <=> 2-Amino-3-oxo-4-phosphonooxybutyrate + NADH + H+ (R05681, EC 1.1.1.262). Catalysed by 4-hydroxythreonine-4-phosphate dehydrogenase: pdxA (SHINM1_015150).
5) 2-Amino-3-oxo-4-phosphonooxybutyrate => 3-Amino-2-oxopropyl phosphate. 2-Amino-3-oxo-4-phosphonooxybutyrate <=> 3-Amino-2-oxopropyl phosphate + CO2 (R07406, EC 1.1.1.262). Catalysed by 4-hydroxythreonine-4-phosphate dehydrogenase: pdxA.
6) 3-Amino-2-oxopropyl phosphate => Pyridoxine phosphate. 3-Amino-2-oxopropyl phosphate + 1-Deoxy-D-xylulose 5-phosphate <=> Pyridoxine phosphate + Orthophosphate + 2 H2O (R05838, EC 2.6.99.2). Catalysed by pyridoxine 5-phosphate synthase: pdxJ (SHINM1_009860).
7) Pyridoxine phosphate => Pyridoxal phosphate. Reaction R00278.

[Further reactions]
- O-Phospho-4-hydroxy-L-threonine => 4-Hydroxy-L-threonine. O-Phospho-4-hydroxy-L-threonine + H2O <=> 4-Hydroxy-L-threonine + Orthophosphate (R05086, EC 4.2.3.1). Catalysed by threonine synthase: thrC (SHINM1_003930).
